Pantothenate and CoA biosynthesis - Oceanobacillus oncorhynchi
KEGG pathway oon00770
Organism: Oceanobacillus oncorhynchi (Prokaryotes > Bacteria > Bacilli > Oceanobacillus)
Genes are placed on KEGG's reference pathway by orthology. The organism may not use every step.
Class: Metabolism > Metabolism of cofactors and vitamins

[Pantothenate biosynthesis, valine/L-aspartate => pantothenate (module M00119, complete in this genome)]
Step 1: L-Valine <=> 3-Methyl-2-oxobutanoic acid. L-Valine + 2-Oxoglutarate <=> 3-Methyl-2-oxobutanoic acid + L-Glutamate (R01214, EC 2.6.1.42). Catalysed by branched-chain amino acid aminotransferase: NP440_18375.
Step 2: 3-Methyl-2-oxobutanoic acid => 2-Dehydropantoate. 5,10-Methylenetetrahydrofolate + 3-Methyl-2-oxobutanoic acid + H2O <=> Tetrahydrofolate + 2-Dehydropantoate (R01226, EC 2.1.2.11). Catalysed by 3-methyl-2-oxobutanoate hydroxymethyltransferase: panB (NP440_21405).
Step 3: 2-Dehydropantoate <=> (R)-Pantoate. (R)-Pantoate + NADP+ <=> 2-Dehydropantoate + NADPH + H+ (R02472, EC 1.1.1.169). Catalysed by 2-dehydropantoate 2-reductase: NP440_21400.
Step 4: New starting compound: L-Aspartate => beta-Alanine. L-Aspartate <=> beta-Alanine + CO2 (R00489, EC 4.1.1.11). Catalysed by aspartate 1-decarboxylase: NP440_21415.
Step 5: (R)-Pantoate + beta-Alanine => Pantothenate. ATP + (R)-Pantoate + beta-Alanine <=> AMP + Diphosphate + Pantothenate (R02473, EC 6.3.2.1). Catalysed by pantoate--beta-alanine ligase: panC (NP440_21410).

[Coenzyme A biosynthesis, pantothenate => CoA (module M00120, complete in this genome)]
Step 1: Pantothenate => D-4'-Phosphopantothenate. ATP + Pantothenate <=> ADP + D-4'-Phosphopantothenate (R03018, EC 2.7.1.33). Catalysed by type III pantothenate kinase: NP440_00405.
Step 2: D-4'-Phosphopantothenate => (R)-4'-Phosphopantothenoyl-L-cysteine. CTP + D-4'-Phosphopantothenate + L-Cysteine <=> CMP + Diphosphate + (R)-4'-Phosphopantothenoyl-L-cysteine (R04231, EC 6.3.2.5). Catalysed by phosphopantothenoylcysteine decarboxylase / phosphopantothenate---cysteine ligase: coaBC (NP440_15095).
Step 3: (R)-4'-Phosphopantothenoyl-L-cysteine => Pantetheine 4'-phosphate. (R)-4'-Phosphopantothenoyl-L-cysteine <=> Pantetheine 4'-phosphate + CO2 (R03269, EC 4.1.1.36). Catalysed by phosphopantothenoylcysteine decarboxylase / phosphopantothenate---cysteine ligase: coaBC.
Step 4: Pantetheine 4'-phosphate <=> Dephospho-CoA. ATP + Pantetheine 4'-phosphate <=> Diphosphate + Dephospho-CoA (R03035, EC 2.7.7.3). Catalysed by pantetheine-phosphate adenylyltransferase: coaD (NP440_15375).
Step 5: Dephospho-CoA => CoA. ATP + Dephospho-CoA <=> ADP + CoA (R00130, EC 2.7.1.24). Catalysed by dephospho-CoA kinase: coaE (NP440_13235).

[Pyrimidine degradation, uracil => beta-alanine, thymine => 3-aminoisobutanoate (module M00046, partly present)]
Step 1: Uracil <=> 5,6-Dihydrouracil. 5,6-Dihydrouracil + NAD+ <=> Uracil + NADH + H+ (R00977, EC 1.3.1.1). Catalysed by dihydropyrimidine dehydrogenase (NAD+) subunit PreA: preA (NP440_05020).
Step 2: 5,6-Dihydrouracil => 3-Ureidopropionate. 5,6-Dihydrouracil + H2O <=> 3-Ureidopropionate (R02269, EC 3.5.2.2). Catalysed by dihydropyrimidinase: hydA (NP440_05025).
Step 3: 3-Ureidopropionate => beta-Alanine. 3-Ureidopropionate + H2O <=> beta-Alanine + CO2 + Ammonia (R00905, EC 3.5.1.6). Catalysed by beta-ureidopropionase / N-carbamoyl-L-amino-acid hydrolase: NP440_05040.
Step 4: New starting compound: Thymine => (R)-5,6-Dihydrothymine. (R)-5,6-Dihydrothymine + NAD+ <=> Thymine + NADH + H+ (R11026, EC 1.3.1.1). Catalysed by dihydropyrimidine dehydrogenase (NAD+) subunit PreA: preA.
Step 5: (R)-5,6-Dihydrothymine => (R)-3-Ureidoisobutyrate. (R)-5,6-Dihydrothymine + H2O <=> (R)-3-Ureidoisobutyrate (R03055, EC 3.5.2.2). Catalysed by dihydropyrimidinase: hydA.
Step 6: (R)-3-Ureidoisobutyrate => (R)-3-Amino-2-methylpropanoate. (R)-3-Ureidoisobutyrate + H2O <=> (R)-3-Amino-2-methylpropanoate + CO2 + Ammonia (R04666, EC 3.5.1.6). Catalysed by beta-ureidopropionase / N-carbamoyl-L-amino-acid hydrolase: NP440_05040.

[Further reactions]
  3-Aminopropanal => beta-Alanine. 3-Aminopropanal + NAD+ + H2O <=> beta-Alanine + NADH + H+ (R00904, EC 1.2.1.3). Catalysed by aldehyde dehydrogenase (NAD+): NP440_12420, NP440_01910.
  CoA + Apo-[acyl-carrier protein] => Acyl-carrier protein + Adenosine 3',5'-bisphosphate. CoA + Apo-[acyl-carrier protein] <=> Adenosine 3',5'-bisphosphate + Acyl-carrier protein (R01625, EC 2.7.8.7). Catalysed by holo-[acyl-carrier protein] synthase: acpS (NP440_05650).
  Pyruvate => (S)-2-Acetolactate. (S)-2-Acetolactate + CO2 <=> 2 Pyruvate (R00226, EC 2.2.1.6). Catalysed by acetolactate synthase I/II/III large subunit: ilvB (NP440_18350), NP440_19325; acetolactate synthase I/III small subunit: ilvN (NP440_18345).
  (S)-2-Acetolactate => (R)-2,3-Dihydroxy-3-methylbutanoate. (R)-2,3-Dihydroxy-3-methylbutanoate + NADP+ <=> (S)-2-Acetolactate + NADPH + H+ (R04439, EC 1.1.1.86). Catalysed by ketol-acid reductoisomerase: ilvC (NP440_18340).
  (R)-2,3-Dihydroxy-3-methylbutanoate => 3-Methyl-2-oxobutanoic acid. (R)-2,3-Dihydroxy-3-methylbutanoate <=> 3-Methyl-2-oxobutanoic acid + H2O (R04441, EC 4.2.1.9). Catalysed by dihydroxy-acid dehydratase: ilvD (NP440_18355), ilvD (NP440_04355).
  Pantetheine => Pantetheine 4'-phosphate. ATP + Pantetheine <=> ADP + Pantetheine 4'-phosphate (R02971, EC 2.7.1.33). Catalysed by type III pantothenate kinase: NP440_00405.
  N-((R)-Pantothenoyl)-L-cysteine => (R)-4'-Phosphopantothenoyl-L-cysteine. ATP + N-((R)-Pantothenoyl)-L-cysteine <=> ADP + (R)-4'-Phosphopantothenoyl-L-cysteine (R04391, EC 2.7.1.33). Catalysed by type III pantothenate kinase: NP440_00405.

[Modules complete in this genome]
  Valine/isoleucine biosynthesis, pyruvate => valine / 2-oxobutanoate => isoleucine (M00019)
  Pantothenate biosynthesis, valine/L-aspartate => pantothenate (M00119)
  Coenzyme A biosynthesis, pantothenate => CoA (M00120)
